Organism: Mus musculus
Source: Rat Genome Database disease ontology annotations
Evidence codes: ISO sequence orthology

Genes annotated directly (1):
- Stat3 (signal transducer and activator of transcription 3): ISO from ClinVar PMID:24797340

Disease: follicular dendritic cell sarcoma
A dendritic cell sarcoma cancer that effects the follicular dendritic cells.
Identifier: DOID:6262
Synonyms: follicular dendritic cell tumour
Parent terms: is a malignant histiocytic disease; is a dendritic cell sarcoma; is a leukocyte disease
